A KEGG organism pathway
Organism: Cellulomonas sp. H30R-01 (Prokaryotes > Bacteria > Actinomycetota > Cellulomonas)
Derived from the reference map by orthology, which does not show that the pathway is active here.

Reaction sequence 1:
(1) Phosphoenolpyruvate + CO2 => Oxaloacetate. Orthophosphate + Oxaloacetate <=> H2O + Phosphoenolpyruvate + CO2 (R00345, EC 4.1.1.31). Catalysed by phosphoenolpyruvate carboxylase: GXP71_08885.
(2) Oxaloacetate => (S)-Malate. (S)-Malate + NAD+ <=> Oxaloacetate + NADH + H+ (R00342, EC 1.1.1.37). Catalysed by malate dehydrogenase: GXP71_10725.

Reaction sequence 2 (genes listed for only part of it):
(1) CO2 + D-Ribulose 1,5-bisphosphate => 3-Phospho-D-glycerate. Reaction R00024. No gene is listed for this step.
(2) 3-Phospho-D-glycerate => 3-Phospho-D-glyceroyl phosphate. ATP + 3-Phospho-D-glycerate <=> ADP + 3-Phospho-D-glyceroyl phosphate (R01512, EC 2.7.2.3). Catalysed by phosphoglycerate kinase: GXP71_06220.
(3) 3-Phospho-D-glyceroyl phosphate => D-Glyceraldehyde 3-phosphate. D-Glyceraldehyde 3-phosphate + Orthophosphate + NAD+ <=> 3-Phospho-D-glyceroyl phosphate + NADH + H+ (R01061, EC 1.2.1.12). Catalysed by glyceraldehyde 3-phosphate dehydrogenase (phosphorylating): gap (GXP71_06215).
(4) D-Glyceraldehyde 3-phosphate <=> Glycerone phosphate (R01015, EC 5.3.1.1). Catalysed by triosephosphate isomerase (TIM): GXP71_06225.
(5) D-Glyceraldehyde 3-phosphate + Glycerone phosphate => D-Fructose 1,6-bisphosphate. D-Fructose 1,6-bisphosphate <=> Glycerone phosphate + D-Glyceraldehyde 3-phosphate (R01068, EC 4.1.2.13). Catalysed by fructose-bisphosphate aldolase, class II: fbaA (GXP71_13455).
(6) D-Fructose 1,6-bisphosphate => D-Fructose 6-phosphate. Reaction R00762. No gene is listed for this step.
(7) D-Fructose 6-phosphate + D-Glyceraldehyde 3-phosphate <=> D-Erythrose 4-phosphate + D-Xylulose 5-phosphate (R01067, EC 2.2.1.1). Catalysed by transketolase: GXP71_06260.
(8) D-Erythrose 4-phosphate + Glycerone phosphate => Sedoheptulose 1,7-bisphosphate. Sedoheptulose 1,7-bisphosphate <=> Glycerone phosphate + D-Erythrose 4-phosphate (R01829, EC 4.1.2.13). Catalysed by fructose-bisphosphate aldolase, class II: fbaA.
(9) From the product of step 7: D-Erythrose 4-phosphate + D-Fructose 6-phosphate => Sedoheptulose 7-phosphate + D-Glyceraldehyde 3-phosphate. Sedoheptulose 7-phosphate + D-Glyceraldehyde 3-phosphate <=> D-Erythrose 4-phosphate + D-Fructose 6-phosphate (R08575, EC 2.2.1.2). Catalysed by transaldolase: tal (GXP71_06255).
(10) From the product of step 8: Sedoheptulose 1,7-bisphosphate => Sedoheptulose 7-phosphate. Reaction R01845. No gene is listed for this step.
(11) Sedoheptulose 7-phosphate + D-Glyceraldehyde 3-phosphate <=> D-Ribose 5-phosphate + D-Xylulose 5-phosphate (R01641, EC 2.2.1.1). Catalysed by transketolase: GXP71_06260.
(12) D-Ribose 5-phosphate <=> D-Ribulose 5-phosphate (R01056, EC 5.3.1.6). Catalysed by ribose 5-phosphate isomerase B: GXP71_03860.
(13) From the product of step 11: D-Xylulose 5-phosphate => D-Ribulose 5-phosphate. D-Ribulose 5-phosphate <=> D-Xylulose 5-phosphate (R01529, EC 5.1.3.1). Catalysed by ribulose-phosphate 3-epimerase: GXP71_00085, rpe (GXP71_06725).
(14) D-Ribulose 5-phosphate => D-Ribulose 1,5-bisphosphate. Reaction R01523. No gene is listed for this step.

Further reactions:
- Pyruvate => Phosphoenolpyruvate. ATP + Pyruvate + Orthophosphate <=> AMP + Phosphoenolpyruvate + Diphosphate (R00206, EC 2.7.9.1). Catalysed by pyruvate, orthophosphate dikinase: GXP71_08660.

Name of this pathway: Carbon fixation in photosynthetic organisms - Cellulomonas sp. H30R-01
KEGG pathway celh00710
Class: Metabolism > Energy metabolism

Modules complete in this genome:
- CAM (Crassulacean acid metabolism), dark (M00168)
